Organism: Halobacillus dabanensis. Proteins placed by automatic annotation (unreviewed entries).

Member: 3-hydroxyacyl-CoA dehydrogenase (EC 1.1.1.35). Genes: SAMN04487936_10292 (A0A1I3R8K9)
  a (3S)-3-hydroxyacyl-CoA + NAD(+) = a 3-oxoacyl-CoA + NADH + H(+) [RHEA:22432]

Pathway: fatty acid beta-oxidation (lipid metabolism) in Halobacillus dabanensis.
